Molybdopterin biosynthesis in Parvibium lacunae

Class: Cofactor biosynthesis. Proteins placed by automatic annotation (unreviewed entries).

Member: molybdopterin synthase (EC 2.8.1.12). Genes: DU000_01435 (A0A368L6Z7)
  2 [molybdopterin-synthase sulfur-carrier protein]-C-terminal-Gly-aminoethanethioate + cyclic pyranopterin phosphate + H2O = molybdopterin + 2 [molybdopterin-synthase sulfur-carrier protein]-C-terminal Gly-Gly + 2 H(+) [RHEA:26333]
Member: molybdopterin adenylyltransferase (EC 2.7.7.75). Genes: DU000_12300 (A0A368KYH9)
  molybdopterin + ATP + H(+) = adenylyl-molybdopterin + diphosphate [RHEA:31331]
Member: molybdopterin molybdotransferase (EC 2.10.1.1). Genes: DU000_01425 (A0A368L8H3)
  adenylyl-molybdopterin + molybdate = Mo-molybdopterin + AMP + H(+) [RHEA:35047]
Member: GTP 3',8-cyclase (EC 4.1.99.22). Genes: moaA (DU000_05335, A0A368L3V9), moaA (DU000_01345, A0A368L708)
  GTP + AH2 + S-adenosyl-L-methionine = (8S)-3',8-cyclo-7,8-dihydroguanosine 5'-triphosphate + 5'-deoxyadenosine + L-methionine + A + H(+) [RHEA:49576]
Member: cyclic pyranopterin monophosphate synthase (EC 4.6.1.17). Genes: moaC (DU000_02050, A0A368L7J9)
  (8S)-3',8-cyclo-7,8-dihydroguanosine 5'-triphosphate = cyclic pyranopterin phosphate + diphosphate [RHEA:49580]
